Pathway: Citrate cycle (TCA cycle) - Herbinix luporum
KEGG pathway hsd00020
Organism: Herbinix luporum (Prokaryotes > Bacteria > Clostridia > Herbinix)
Projected from a reference pathway through KEGG orthologs, so not all of it need apply to this organism.
Class: Metabolism > Carbohydrate metabolism

Citrate cycle, first carbon oxidation, oxaloacetate => 2-oxoglutarate (module M00010, complete in this genome):
1. Oxaloacetate + Acetyl-CoA <=> Citrate. Citrate + CoA <=> Acetyl-CoA + H2O + Oxaloacetate (R00351, EC 2.3.3.3, 2.3.3.5). Catalysed by 2-methylcitrate synthase: SD1D_1656; citrate (Re)-synthase: SD1D_0728.
2. Citrate <=> Isocitrate. Citrate <=> cis-Aconitate + H2O (R01325, EC 4.2.1.3). Catalysed by aconitate hydratase A / 2-methylisocitrate dehydratase: acnA (SD1D_0826). Then: Isocitrate <=> cis-Aconitate + H2O (R01900, EC 4.2.1.3). Catalysed by aconitate hydratase A / 2-methylisocitrate dehydratase: acnA. Alternatively: Citrate <=> Isocitrate (R01324, EC 4.2.1.3). Catalysed by aconitate hydratase A / 2-methylisocitrate dehydratase: acnA.
3. Isocitrate <=> 2-Oxoglutarate. Isocitrate + NAD+ <=> 2-Oxoglutarate + CO2 + NADH + H+ (R00709, EC 1.1.1.41). Catalysed by isocitrate dehydrogenase (NAD+): SD1D_0729.

Citrate cycle (TCA cycle, Krebs cycle) (module M00009, partly present):
1. Acetyl-CoA + Oxaloacetate <=> Citrate. Reaction R00351 (SD1D_1656, SD1D_0728), as in step 1 of module M00010.
2. Citrate <=> Isocitrate. Reaction R01325 (acnA), as in step 2 of module M00010. Then: Reaction R01900 (acnA), as in step 2 of module M00010. Alternatively: Reaction R01324 (acnA), as in step 2 of module M00010.
3. Isocitrate <=> 2-Oxoglutarate. Reaction R00709 (SD1D_0729), as in step 3 of module M00010.
4. 2-Oxoglutarate + Enzyme N6-(lipoyl)lysine => [Dihydrolipoyllysine-residue succinyltransferase] S-succinyldihydrolipoyllysine. Reaction R00621 then R03316 or R01700. No gene is listed for this step.
5. [Dihydrolipoyllysine-residue succinyltransferase] S-succinyldihydrolipoyllysine <=> Succinyl-CoA + Enzyme N6-(dihydrolipoyl)lysine. Reaction R02570. No gene is listed for this step.
6. Enzyme N6-(dihydrolipoyl)lysine <=> Enzyme N6-(lipoyl)lysine. Enzyme N6-(dihydrolipoyl)lysine + NAD+ <=> Enzyme N6-(lipoyl)lysine + NADH + H+ (R07618, EC 1.8.1.4). Catalysed by dihydrolipoyl dehydrogenase: SD1D_1811.
7. Succinyl-CoA <=> Succinate. Reaction R00405 or R00432 or R00727 or R10343. No gene is listed for this step.
8. Succinate <=> Fumarate. Reaction R02164. No gene is listed for this step.
9. Fumarate <=> (S)-Malate. (S)-Malate <=> Fumarate + H2O (R01082, EC 4.2.1.2). Catalysed by fumarate hydratase subunit alpha: SD1D_0007; fumarate hydratase subunit beta: SD1D_0008.
10. (S)-Malate => Oxaloacetate. Reaction R00342 or R00361. No gene is listed for this step.

Further reactions:
Pyruvate <=> Acetyl-CoA. 2 Reduced ferredoxin + Acetyl-CoA + CO2 + 2 H+ <=> 2 Oxidized ferredoxin + Pyruvate + CoA (R01196, EC 1.2.7.1). Catalysed by pyruvate-ferredoxin/flavodoxin oxidoreductase: nifJ (SD1D_1000), nifJ2 (SD1D_1799).
Oxaloacetate => Phosphoenolpyruvate. GTP + Oxaloacetate <=> GDP + Phosphoenolpyruvate + CO2 (R00431, EC 4.1.1.32). Catalysed by phosphoenolpyruvate carboxykinase (GTP): pckG (SD1D_0622).
Oxaloacetate => Phosphoenolpyruvate. ITP + Oxaloacetate <=> IDP + Phosphoenolpyruvate + CO2 (R00726, EC 4.1.1.32). Catalysed by phosphoenolpyruvate carboxykinase (GTP): pckG.

Modules complete in this genome:
Citrate cycle, first carbon oxidation, oxaloacetate => 2-oxoglutarate (M00010)
Pyruvate oxidation, pyruvate => acetyl-CoA (M00307)
